Regulation of CDH1 Expression and Function

Organism: Gallus gallus
Source: Reactome R-GGA-9764265

Inferred computationally, by protein orthology, from the curated human pathway; names of forms and residue numbers follow that pathway's proteins.

PMID: 20053763, 10662767, 28507022, 16751808, 25276428, 22850631, 38045551, 31547193

Part of: Regulation of Expression and Function of Type I Classical Cadherins
Sub-pathways:
- Regulation of CDH1 Gene Transcription
- Regulation of CDH1 posttranslational processing and trafficking to plasma membrane
- Regulation of CDH1 Function

Participating genes (sub-pathways included) (94): A0A8V0YLZ9, ADRM1, ARHGAP33, BANP, CANX, CBLL1, CDH1, CTBP1, CTBP2, CTNNA1, CTNNB1, CTNND1, CTSB, CTSL, CTSS, DAD1, DDOST, DNTTIP1, EED, EPS15, EZH2, FURIN, FYN, H2A-IX, H2AC32, H2AX, H2B-I, H2B-V, H2B-VII, H2B-VIII, H2BK1, H3-I, H3-IX, H4-I, HDAC1, HDAC2, HIST1H2B5L, JUP, KDM1A, KMT5A, MDM2, MOGS, MPHOSPH8, MTBP, PCSK6, PCSK7, PIP5K1C, POMT1, POMT2, PSMA1, PSMA2, PSMA5, PSMA6, PSMA7, PSMB1, PSMB4, PSMC1, PSMC3, PSMC5, PSMC6, PSMD1, PSMD11, PSMD12, PSMD13, PSMD14, PSMD2, PSMD3, PSMD6, PSMD7, PSMD8, RACK1, RBBP4, RCJMB04_2j13, RCJMB04_6b22, RCJMB04_6o16, RPN1, RPN2, RPS27A, SEC11A, SEC11C, SIRT1, SMARCA4, SPCS1, SPCS3, SRC, SUZ12, TLE1, TMEM258, TWIST1, UBA52, VCL, ZEB1, ZMYM2, cpsmb7